Terpenoid backbone biosynthesis in unclassified Clostridiales (metagenomic species pangenome msp_0323)
Subsystem of Gut microbiome atlas model msp_0323, a genome-scale metabolic model of unclassified Clostridiales (metagenomic species pangenome msp_0323). It holds 16 reactions.
The model file names no subsystems; reactions are grouped by the subsystem or pathway that their identifiers have in BiGG, VMH, KEGG or MetaCyc, so a group may be only a fragment of its pathway.

1. (R)-Mevalonate:NAD+ oxidoreductase (CoA-acetylating), EC 1.1.1.88
   2 NAD + CoA + Mevalonic acid <=> 2 NADH + 2 H+ + HMG-CoA  (cytosol)

2. ATP:(R)-5-phosphomevalonate phosphotransferase, EC 2.7.4.2
   ATP + 5-phosphomevalonate <=> ADP + 5-diphosphomevalonate  (cytosol)

3. ATP:(R)-5-diphosphomevalonate carboxy-lyase (dehydrating), EC 4.1.1.33
   ATP + 5-diphosphomevalonate => ADP + Phosphate + CO2 + Isopentenyldiphosphate  (cytosol)

4. Isopentenyl-diphosphate delta3-delta2-isomerase, EC 5.3.3.2
   Isopentenyldiphosphate <=> DMAPP  (cytosol)

5. Dimethylallyl-diphosphate:isopentenyl-diphosphate, EC 2.5.1.1, 2.5.1.10, 2.5.1.29
   Isopentenyldiphosphate + DMAPP => PPi + Geranyldiphosphate  (cytosol)

6. Geranyl-diphosphate:isopentenyl-diphosphate geranyltrans-transferase, EC 2.5.1.1, 2.5.1.10, 2.5.1.29
   Isopentenyldiphosphate + Geranyldiphosphate => PPi + Farnesyldiphosphate  (cytosol)

7. trans,trans-Farnesyl-diphosphate:isopentenyl-diphosphate, EC 2.5.1.29
   Isopentenyldiphosphate + Farnesyldiphosphate => PPi + Geranylgeranyl diphosphate  (cytosol)

8. Hexaprenyl-pyrophosphate-synthase, EC 2.5.1.83
   3 Isopentenyldiphosphate + Farnesyldiphosphate => 3 PPi + all-trans-Hexaprenyl diphosphate  (cytosol)

9. di-trans,poly-cis-Decaprenyl-diphosphate:isopentenyl-diphosphate, EC 2.5.1.31
   7 Isopentenyldiphosphate + trans,trans,cis-Geranylgeranyl diphosphate => 7 PPi + Bactoprenyl diphosphate  (cytosol)

10. CTP: 2-C-Methyl-D-erythritol 4-phosphate cytidylyltransferase, EC 2.7.7.60
   CTP + 2-C-methyl-D-erythritol4-phosphate <=> PPi + 4--cytidine5-diphospho-2-C-methyl-D-erythritol  (cytosol)

11. ATP: 4-(Cytidine 5'-diphospho)-2-C-methyl-D-erythritol, EC 2.7.1.148
   ATP + 4--cytidine5-diphospho-2-C-methyl-D-erythritol <=> ADP + 2-phospho-4--cytidine5-diphospho-2-C-methyl-D-erythritol  (cytosol)

12. 2-Phospho-4-(cytidine 5'-diphospho)-2-C-methyl-D-erythritol, EC 4.6.1.12
   CMP + 2-C-methyl-D-erythritol2-4-cyclodiphosphate => 2-phospho-4--cytidine5-diphospho-2-C-methyl-D-erythritol  (cytosol)

13. 1-Deoxy-D-xylulose-5-phosphate isomeroreductase, EC 1.1.1.267
   NADP + 2-C-methyl-D-erythritol4-phosphate <=> NADPH + H+ + 1-deoxy-D-xylulose5-phosphate  (cytosol)

14. (E)-4-hydroxy-3-methylbut-2-en-1-yl-diphosphate:oxidized ferredoxinoxidoreductase (hydrating), EC 1.17.7.1
   2-C-methyl-D-erythritol2-4-cyclodiphosphate + 2 Reducedferredoxin <=> H2O + 1-Hydroxy-2-methyl-2-butenyl 4-diphosphate + 2 Oxidizedferredoxin  (cytosol)

15. isopentenyl-diphosphate:NAD(P)+ oxidoreductase, EC 1.17.1.2
   NADPH + H+ + 1-Hydroxy-2-methyl-2-butenyl 4-diphosphate => H2O + NADP + Isopentenyldiphosphate  (cytosol)

16. 1-hydroxy-2-methyl-2-(E)-butenyl 4-diphosphate reductase (dmpp), EC 1.17.1.2
   NADH + H+ + 1-Hydroxy-2-methyl-2-butenyl 4-diphosphate => H2O + NAD + DMAPP  (cytosol)